UDP-sugars interconversion

Organism: Volvox carteri
Source: VcarteriCyc enzyme list, placed on PMN pathways by enzyme name (computationally predicted pathway/genome database)

Reactions in order:
[UDP-β-L-rhamnose biosynthesis]
1. UDP-α-D-glucose => H2O + UDP-4-dehydro-6-deoxy-α-D-glucose (EC 4.2.1.76; UDP-GLUCOSE-46-DEHYDRATASE-RXN)
   enzyme: UDP-glucose 4,6-dehydratase, encoded by Vocar.0024s0021
2. UDP-4-dehydro-6-deoxy-α-D-glucose <=> UDP-4-dehydro-β-L-rhamnose (EC 5.1.3; RXN-18332)
   enzyme: UDP-4-dehydro-6-deoxy-alpha-D-glucose 3,5-epimerase, encoded by Vocar.0024s0021, Vocar.0033s0116
3. UDP-4-dehydro-β-L-rhamnose + NADPH + H+ => UDP-β-L-rhamnose + NADP+ (EC 1.1.1; RXN-10740)
   enzyme: UDP-4-keto-rhamnose-4-keto-reductase, encoded by Vocar.0024s0021, Vocar.0033s0116
[UDP-α-D-glucuronate biosynthesis (from UDP-glucose)]
4. UDP-α-D-glucose + H2O + 2 NAD+ => UDP-α-D-glucuronate + 2 NADH + 3 H+ (EC 1.1.1.22; UGD-RXN)
   enzyme: UDP-glucose 6-dehydrogenase, encoded by Vocar.0051s0034, Vocar.0002s0240, Vocar.0017s0014
[UDP-α-D-xylose biosynthesis]
5. UDP-α-D-glucuronate + H+ => UDP-α-D-xylose + CO2 (EC 4.1.1.35; UDP-GLUCURONATE-DECARBOXYLASE-RXN)
   enzyme: UDP-xylose synthase, encoded by Vocar.0040s0069
[UDP-D-apiose biosynthesis (from UDP-D-glucuronate)]
6. H+ + UDP-α-D-glucuronate => UDP-D-apiose + CO2 (EC 4.1.1; RXN-7770)
[UDP-α-D-galacturonate biosynthesis I (from UDP-D-glucuronate)]
7. UDP-α-D-glucuronate => UDP-α-D-galacturonate (EC 5.1.3.6; UDP-GLUCURONATE-4-EPIMERASE-RXN)
   enzyme: UDP-glucuronate 4-epimerase, encoded by Vocar.0002s0608
[UDP-β-L-arabinose biosynthesis I (from UDP-α-D-xylose)]
8. UDP-α-D-xylose <=> UDP-β-L-arabinopyranose (EC 5.1.3.5; UDP-ARABINOSE-4-EPIMERASE-RXN)
   enzyme: UDP-xylose 4-epimerase, encoded by Vocar.0008s0361, Vocar.0025s0149

Genes (9): Vocar.0024s0021, Vocar.0033s0116, Vocar.0051s0034, Vocar.0002s0240, Vocar.0017s0014, Vocar.0040s0069, Vocar.0002s0608, Vocar.0008s0361, Vocar.0025s0149

Identifier: PWY-5114
Pathway class: Metabolite Interconversion; UDP-sugar Biosynthesis
Sub-pathways: UDP-α-D-galacturonate biosynthesis I (from UDP-D-glucuronate); UDP-α-D-xylose biosynthesis; UDP-β-L-arabinose biosynthesis I (from UDP-α-D-xylose); UDP-β-L-rhamnose biosynthesis
Linked pathways: UDP-α-D-galacturonate -> UDP-α-D-galacturonate biosynthesis II (from D-galacturonate); UDP-β-L-arabinopyranose -> UDP-β-L-arabinose biosynthesis II (from β-L-arabinose)
Evidence in the reference record: computational

Summary (from the reference record of this pathway):
This super-pathway shows the interconnectivity of UDP-sugars in plants. For additional details on the various sugars, see the individual subpathways.
